ABC transporters - Corynebacterium lactis
KEGG pathway clw02010
Organism: Corynebacterium lactis (Prokaryotes > Bacteria > Actinomycetota > Corynebacterium)
Projected from a reference pathway through KEGG orthologs, so not all of it need apply to this organism.
Class: Environmental Information Processing > Membrane transport

Interactions and regulation (reference wiring, genes placed by orthology)
  Key: -> activation, -| inhibition, => induced expression, =| repressed expression, --- binding, -+- dissociation, ..> indirect effect, -/- lost interaction, ... state change.
  Orthophosphate is linked to the complex of CLAC_10240 [pstB] + CLAC_10245 [pstA] + CLAC_10250 [pstC] + CLAC_10255 [pstS] (relation type not given)
  Lipopolysaccharide is linked to the complex of CLAC_00555 [wzt] + CLAC_00560 [wzm] (relation type not given)
  Hemine is linked to the complex of CLAC_03240 [hrtA] + CLAC_03235 [hrtB] (relation type not given)
  L-Glutamate is linked to the complex of artP + CLAC_10490 [gluD] + CLAC_10485 [gluC] (relation type not given)
  Maltose/Maltodextrin is linked to CLAC_00770 [msmX]/CLAC_08400 [msmX] (relation type not given)
  Betaine/Choline/L-Proline is linked to the complex of CLAC_11535 [opuA] + CLAC_11525 [opuBD]/CLAC_11530 [opuBD] + CLAC_11520 [opuC] (relation type not given)
  Galactose oligosaccharide/Cyclomaltodextrin/Maltodextrin is linked to CLAC_00770 [msmX]/CLAC_08400 [msmX] (relation type not given)
  Melibiose/Raffinose/Isomaltotriose is linked to CLAC_00770 [msmX]/CLAC_08400 [msmX] (relation type not given)
  Mannitol/D-Sorbitol is linked to CLAC_00770 [msmX]/CLAC_08400 [msmX] (relation type not given)
  D-Methionine is linked to the complex of CLAC_02395 [metN] + CLAC_02390 [metI] + CLAC_02400 [metQ] (relation type not given)
  Sucrose/Maltose/alpha,alpha-Trehalose is linked to CLAC_00770 [msmX]/CLAC_08400 [msmX] (relation type not given)
  Oligopeptide is linked to the complex of CLAC_11695 [oppF] + CLAC_11690 [oppC] + CLAC_11685 [oppB] + CLAC_11680 [oppA] (relation type not given)
  alpha,alpha-Trehalose/Maltose is linked to the complex of CLAC_00765 [thuG] + CLAC_00760 [thuF] + CLAC_00755 [thuE] (relation type not given)
  Cellobiose is linked to CLAC_00770 [msmX]/CLAC_08400 [msmX] (relation type not given)
  alpha-1,5-L-Arabinobiose/alpha-1,5-L-Arabinotriose/alpha-1,5-L-Arabinotetraose is linked to CLAC_00770 [msmX]/CLAC_08400 [msmX] (relation type not given)
  Chitobiose is linked to CLAC_00770 [msmX]/CLAC_08400 [msmX] (relation type not given)
  Coelichelin/Fe-enterobactin is linked to the complex of CLAC_01760 [fagD]/CLAC_11630 [fagD]/CLAC_11835 [fagD] + CLAC_01775 [fepD]/CLAC_11635 [fepD]/CLAC_11840 [fepD] + CLAC_01765 [fepC]/CLAC_11645 [fepC]/CLAC_11850 [fepC] + CLAC_01770 [fepG]/CLAC_11640 [fepG]/CLAC_11845 [fepG] (relation type not given)
  D-Glucose/D-Mannose is linked to CLAC_00770 [msmX]/CLAC_08400 [msmX] (relation type not given)
  Cobalt ion is linked to the complex of CLAC_10135 [cbiQ] + CLAC_10145 [cbiM] + CLAC_10130 [cbiO] + CLAC_10140 [cbiN] (relation type not given)
  Nickel is linked to the complex of CLAC_10135 [cbiQ] + CLAC_10145 [cbiM] + CLAC_10130 [cbiO] (relation type not given)
  Biotin is linked to the complex of CLAC_05460 [bioN] + CLAC_05465 [bioM] + CLAC_05470 [bioY] (relation type not given)
  Biotin is linked to the complex of CLAC_11490 [ecfT] + CLAC_05470 [bioY] (relation type not given)

Genes
  CLAC_11520: ABC transporter substrate-binding protein [K05845]
  CLAC_11525: ABC transporter permease [K05846]
  CLAC_11530: ABC transporter permease [K05846]
  CLAC_11535: ABC transporter ATP-binding protein [K05847; EC 7.6.2.9]
  CLAC_00770: ABC transporter ATP-binding protein [K10112; EC 7.5.2.-]
  CLAC_08400: sugar ABC transporter ATP-binding protein [K10112; EC 7.5.2.-]
  CLAC_00755: ABC transporter substrate-binding protein [K10236]
  CLAC_00760: ABC transporter permease [K10237]
  CLAC_00765: sugar ABC transporter permease [K10238]
  CLAC_10255: ABC transporter substrate-binding protein [K02040]
  CLAC_10250: phosphate ABC transporter permease [K02037]
  CLAC_10245: phosphate ABC transporter permease [K02038]
  CLAC_10240: phosphate ABC transporter ATP-binding protein [K02036; EC 7.3.2.1]
  CLAC_10485: glutamate ABC transporter permease [K10006]
  CLAC_10490: glutamate ABC transporter permease [K10007]
  artP (CLAC_10475): arginine ABC transporter ATP-binding protein [K10008; EC 7.4.2.1]
  CLAC_02400: methionine ABC transporter substrate-binding protein [K02073]
  CLAC_02390: methionine ABC transporter ATP-binding protein [K02072]
  CLAC_02395: ABC transporter [K02071]
  CLAC_11680: ABC transporter substrate-binding protein [K15580]
  CLAC_11685: ABC transporter permease [K15581]
  CLAC_11690: peptide ABC transporter permease [K15582]
  CLAC_11695: ABC transporter ATP-binding protein [K10823]
  CLAC_01760: iron siderophore-binding protein [K25286]
  CLAC_11630: ABC transporter substrate-binding protein [K25286]
  CLAC_11835: ABC transporter substrate-binding protein [K25286]
  CLAC_01775: iron ABC transporter permease [K23186]
  CLAC_11635: ABC transporter permease [K23186]
  CLAC_11840: iron ABC transporter permease [K23186]
  CLAC_01770: iron ABC transporter [K23187]
  CLAC_11640: ABC transporter permease [K23187]
  CLAC_11845: membrane protein [K23187]
  CLAC_01765: iron-enterobactin transporter ATP-binding protein [K23188; EC 7.2.2.17, 7.2.2.-]
  CLAC_11645: iron-dicitrate ABC transporter ATP-binding protein [K23188; EC 7.2.2.17, 7.2.2.-]
  CLAC_11850: ABC transporter ATP-binding protein [K23188; EC 7.2.2.17, 7.2.2.-]
  CLAC_10140: cobalt transporter [K02009]
  CLAC_10145: cobalt transporter CbiM [K02007]
  CLAC_10135: cobalt ABC transporter permease [K02008]
  CLAC_10130: cobalt ABC transporter [K02006]
  CLAC_05470: biotin biosynthesis protein BioY [K03523]
  CLAC_05460: ABC transporter permease [K16783]
  CLAC_05465: cobalt ABC transporter ATP-binding protein [K16784; EC 7.6.2.-]
  CLAC_11490: ABC transporter permease [K16785]
  CLAC_00560: sugar ABC transporter permease [K09690]
  CLAC_00555: ABC transporter ATP-binding protein [K09691; EC 7.5.2.14]
  CLAC_03235: hypothetical protein [K09813]
  CLAC_03240: ABC transporter ATP-binding protein [K09814; EC 7.6.2.-]
  CLAC_01540: hypothetical protein [K20491]
  CLAC_01545: bacitracin ABC transporter ATP-binding protein [K20490]
  CLAC_09090: cell division protein FtsX [K09811]
  CLAC_09095: cell division protein FtsE [K09812]
  CLAC_06830: multidrug ABC transporter ATP-binding protein [K14698; EC 7.-.-.-]
  CLAC_11500: iron ABC transporter ATP-binding protein [K14698; EC 7.-.-.-]
  CLAC_06825: multidrug ABC transporter ATP-binding protein [K14699; EC 7.-.-.-]
  CLAC_11505: ABC transporter [K14699; EC 7.-.-.-]
  CLAC_10225: ABC transporter permease [K16012]
  CLAC_10220: ABC transporter permease [K16013]
  CLAC_08030: antibiotic ABC transporter ATP-binding protein [K18230]
